Organism: Cellulomonas rhizosphaerae. Proteins placed by automatic annotation (unreviewed entries).

Other members. Genes: rfbD (D1825_12745, A0A413RJL8)

Pathway: dTDP-L-rhamnose biosynthesis (carbohydrate biosynthesis) in Cellulomonas rhizosphaerae.
